L-lysine biosynthesis via DAP pathway in Sulfuritalea hydrogenivorans sk43H

Class: Amino-acid biosynthesis. Proteins placed by automatic annotation (unreviewed entries).

Sub-pathway: (S)-tetrahydrodipicolinate from L-aspartate
Step 1 of 4: aspartate kinase (EC 2.7.2.4). Genes: SUTH_02375 (W0SJC7)
  L-aspartate + ATP = 4-phospho-L-aspartate + ADP [RHEA:23776]
Step 2 of 4: aspartate-semialdehyde dehydrogenase (EC 1.2.1.11). Genes: asd (SUTH_01299, W0SD01)
  L-aspartate 4-semialdehyde + phosphate + NADP(+) = 4-phospho-L-aspartate + NADPH + H(+) [RHEA:24284]
Step 3 of 4: 4-hydroxy-tetrahydrodipicolinate synthase (EC 4.3.3.7). Genes: dapA (SUTH_02418, W0SHC3)
  L-aspartate 4-semialdehyde + pyruvate = (2S,4S)-4-hydroxy-2,3,4,5-tetrahydrodipicolinate + H2O + H(+) [RHEA:34171]
Step 4 of 4: 4-hydroxy-tetrahydrodipicolinate reductase (EC 1.17.1.8). Genes: dapB (SUTH_01338, W0SHA1)
  (S)-2,3,4,5-tetrahydrodipicolinate + NAD(+) + H2O = (2S,4S)-4-hydroxy-2,3,4,5-tetrahydrodipicolinate + NADH + H(+) [RHEA:35323]
  (S)-2,3,4,5-tetrahydrodipicolinate + NADP(+) + H2O = (2S,4S)-4-hydroxy-2,3,4,5-tetrahydrodipicolinate + NADPH + H(+) [RHEA:35331]

Sub-pathway: LL-2,6-diaminopimelate from (S)-tetrahydrodipicolinate (succinylase route)
Step 1 of 3: 2,3,4,5-tetrahydropyridine-2,6-dicarboxylate N-succinyltransferase (EC 2.3.1.117). Genes: dapD (SUTH_01684, W0SEV6)
  (S)-2,3,4,5-tetrahydrodipicolinate + succinyl-CoA + H2O = (S)-2-succinylamino-6-oxoheptanedioate + CoA [RHEA:17325]
Step 3 of 3: succinyl-diaminopimelate desuccinylase (EC 3.5.1.18). Genes: dapE (SUTH_01682, W0SFE5)
  N-succinyl-(2S,6S)-2,6-diaminopimelate + H2O = (2S,6S)-2,6-diaminopimelate + succinate [RHEA:22608]

Sub-pathway: DL-2,6-diaminopimelate from LL-2,6-diaminopimelate
Step 1 of 1: diaminopimelate epimerase (EC 5.1.1.7). Genes: dapF (SUTH_00149, W0S9U6)
  (2S,6S)-2,6-diaminopimelate = meso-2,6-diaminopimelate [RHEA:15393]

Sub-pathway: L-lysine from DL-2,6-diaminopimelate
Step 1 of 1: diaminopimelate decarboxylase (EC 4.1.1.20). Genes: lysA (SUTH_00582, W0SBL1)
  meso-2,6-diaminopimelate + H(+) = L-lysine + CO2 [RHEA:15101]
